Organism: Melittangium boletus DSM 14713. Proteins placed by automatic annotation (unreviewed entries).

Sub-pathway: sulfite from sulfate
Step 1 of 3: sulfate adenylyltransferase (EC 2.7.7.4). Genes: cysD (MEBOL_000030, A0A250I5Z9)
  sulfate + ATP + H(+) = adenosine 5'-phosphosulfate + diphosphate [RHEA:18133]
Step 2 of 3: adenylyl-sulfate kinase (EC 2.7.1.25). Genes: MEBOL_006426 (A0A250IP42)
  adenosine 5'-phosphosulfate + ATP = 3'-phosphoadenylyl sulfate + ADP + H(+) [RHEA:24152]

Sub-pathway: hydrogen sulfide from sulfite (NADPH route)
Step 1 of 1: assimilatory sulfite reductase (NADPH) (EC 1.8.1.2). Genes: MEBOL_000028 (A0A250I5X6), cysI (MEBOL_000027, A0A286SGC6)
  hydrogen sulfide + 3 NADP(+) + 3 H2O = sulfite + 3 NADPH + 4 H(+) [RHEA:13801]

Pathway: hydrogen sulfide biosynthesis (sulfur metabolism) in Melittangium boletus DSM 14713.
